Glycerol degradation via glycerol kinase pathway in Mycolicibacterium vaccae ATCC 25954

Class: Polyol metabolism. Proteins placed by automatic annotation (unreviewed entries).

Sub-pathway: sn-glycerol 3-phosphate from glycerol
Step 1 of 1: glycerol kinase (EC 2.7.1.30). Genes: glpK (MVAC_20948, K0UHM6)
  glycerol + ATP = sn-glycerol 3-phosphate + ADP + H(+) [RHEA:21644]
